Organism: Anhinga rufa. Proteins placed by automatic annotation (unreviewed entries).

Other members. Genes: Nae1 (ANHRUF_R04169, A0A7L3GJL2), Uba3 (ANHRUF_R02431, A0A7L3GLA9)

Pathway: protein neddylation (protein modification) in Anhinga rufa.
